Other types of O-glycan biosynthesis - Amycolatopsis roodepoortensis
KEGG pathway aroo00514
Organism: Amycolatopsis roodepoortensis (Prokaryotes > Bacteria > Actinomycetota > Amycolatopsis)
Projected from a reference pathway through KEGG orthologs, so not all of it need apply to this organism.
Class: Metabolism > Glycan biosynthesis and metabolism

O-linked glycosylation is the attachment of monosaccharides to the hydroxyl groups of amino acids, mostly serine and threonine, and is found in eukaryotes, archaea and bacteria. O-glycans exhibit diverse types of modifications where the innermost monosaccharide is N-acetylgalactosamine (map00512), mannose in mammals (map00515), and others (this map) including N-acetylglucosamine, fucose, glucose, galactose, mannose in yeast and arabinose in plants.

Reactions:
- Dolichyl phosphate D-mannose + [Protein]-L-serine <=> Dolichyl phosphate + G13027 (R07620, EC 2.4.1.109). Catalysed by dolichyl-phosphate-mannose-protein mannosyltransferase: NQK81_30880.
